Pentose phosphate pathway in Nicoliella spurrieriana SGEP1 A5

Genome GCF_023380205.1 (Bacilli); 4 of 8 orthologous groups present.

- Zwf, Glucose-6-phosphate dehydrogenase (COG0364; EC 1.1.1.49): MOO44_RS03170 (WP_260116979.1, 491 aa)
  D-glucose 6-phosphate + NADP(+) = 6-phospho-D-glucono-1,5-lactone + NADPH + H(+)
- Gnd, 6-phosphogluconate dehydrogenase (COG0362; EC 1.1.1.44): MOO44_RS03175 (WP_260116980.1, 474 aa)
  6-phospho-D-gluconate + NADP(+) = D-ribulose 5-phosphate + CO2 + NADPH
- Rpe, Ribulose-5-phosphate 3-epimerase (COG0036; EC 5.1.3.1): MOO44_RS07095 (WP_260117326.1, 217 aa)
  D-ribulose 5-phosphate = D-xylulose 5-phosphate
- RpiA, Ribose 5-phosphate isomerase A (COG0120; EC 5.3.1.6): MOO44_RS02295 (WP_260116827.1, 226 aa)
  aldehydo-D-ribose 5-phosphate = D-ribulose 5-phosphate
Not found in this genome: Pgl (COG0363), RpiB (COG0698), TktA (COG0021), TalB (COG0176)
